Alanine and aspartate metabolism in Nigerium massiliense SIT5
Subsystem of AGORA2 Nigerium massiliense SIT5, a genome-scale metabolic model of Nigerium massiliense SIT5, version 2.01. It holds 6 reactions and 5 genes.
Reactions are grouped by the subsystem they have in other AGORA2 strains.

1. Alanine dehydrogenase (EC 1.4.1.1)
   L-alanine + H2O + NAD+ <-> H+ + NADH + Ammonium + Pyruvate  (cytoplasm)
   Genes: BN1187_RS03990

2. Alanine Racemase, EC 5.1.1.1
   L-alanine <-> D-alanine  (cytoplasm)
   Genes: BN1187_RS05845

3. D-alanine--D-alanine ligase (EC 6.3.2.4)
   2 D-alanine + ATP -> ADP + D-Alanyl-D-alanine + H+ + phosphate  (cytoplasm)

4. Argininosuccinate Synthase, EC 6.3.4.5
   L-aspartate + ATP + L-citrulline -> AMP + N(omega)-(L-Arginino)succinate + H+ + Diphosphate  (cytoplasm)
   Genes: BN1187_RS09490

5. Argininosuccinate Lyase, EC 4.3.2.1
   N(omega)-(L-Arginino)succinate <-> L-arginine + Fumarate  (cytoplasm)
   Genes: BN1187_RS00010

6. Aspartate Transaminase, EC 2.6.1.1
   2-Oxoglutarate + L-aspartate <-> L-glutamate + Oxaloacetate  (cytoplasm)
   Genes: BN1187_RS08925

Genes: BN1187_RS03990, BN1187_RS05845, BN1187_RS00010, BN1187_RS09490, BN1187_RS08925